A KEGG organism pathway
Organism: Halorhodospira halophila (Prokaryotes > Bacteria > other Gammaproteobacteria > Halorhodospira)
Derived from the reference map by orthology, which does not show that the pathway is active here.

Reaction sequence 1:
Step 1: L-Aspartate => Iminoaspartate. L-Aspartate + Oxygen <=> Iminoaspartate + Hydrogen peroxide (R00481, EC 1.4.3.16). Catalysed by L-aspartate oxidase: Hhal_0041.
Step 2: Iminoaspartate => Quinolinate. Quinolinate + 2 H2O + Orthophosphate <=> Iminoaspartate + Glycerone phosphate (R04292, EC 2.5.1.72). Catalysed by quinolinate synthase: Hhal_0256.
Step 3: Quinolinate => Nicotinate D-ribonucleotide. Nicotinate D-ribonucleotide + Diphosphate + CO2 <=> Quinolinate + 5-Phospho-alpha-D-ribose 1-diphosphate (R03348, EC 2.4.2.19). Catalysed by nicotinate-nucleotide pyrophosphorylase (carboxylating): Hhal_2042.
Step 4: Nicotinate D-ribonucleotide <=> Deamino-NAD+. ATP + Nicotinate D-ribonucleotide <=> Diphosphate + Deamino-NAD+ (R03005, EC 2.7.7.18). Catalysed by nicotinate-nucleotide adenylyltransferase: Hhal_2141.
Step 5: Deamino-NAD+ => NAD+. ATP + Deamino-NAD+ + L-Glutamine + H2O <=> AMP + Diphosphate + NAD+ + L-Glutamate (R00257, EC 6.3.5.1). Catalysed by NAD+ synthase (glutamine-hydrolysing): Hhal_2238.

Further reactions:
* Succinate semialdehyde => Succinate. Succinate semialdehyde + NAD+ + H2O <=> Succinate + NADH + H+ (R00713, EC 1.2.1.16). Catalysed by succinate-semialdehyde dehydrogenase / glutarate-semialdehyde dehydrogenase: Hhal_1976.
* Succinate semialdehyde => Succinate. Succinate semialdehyde + NADP+ + H2O <=> Succinate + NADPH + H+ (R00714, EC 1.2.1.16, 1.2.1.79). Catalysed by succinate-semialdehyde dehydrogenase / glutarate-semialdehyde dehydrogenase: Hhal_1976.
* Nicotinate D-ribonucleotide <=> Nicotinate. Nicotinate D-ribonucleotide + Diphosphate + ADP + Orthophosphate <=> Nicotinate + 5-Phospho-alpha-D-ribose 1-diphosphate + ATP + H2O + H+ (R01724, EC 6.3.4.21). Catalysed by nicotinate phosphoribosyltransferase: Hhal_1780.
* Nicotinate D-ribonucleotide => Nicotinate D-ribonucleoside. Nicotinate D-ribonucleotide + H2O <=> Nicotinate D-ribonucleoside + Orthophosphate (R03346, EC 3.1.3.5). Catalysed by 5'/3'-nucleotidase: Hhal_1431.
* Deamino-NAD+ => Nicotinate D-ribonucleotide. Deamino-NAD+ + H2O <=> AMP + Nicotinate D-ribonucleotide (R03004, EC 3.6.1.9). Catalysed by nucleoside triphosphate diphosphatase: Hhal_0129.
* Nicotinamide => Nicotinate. Nicotinamide + H2O <=> Nicotinate + Ammonia (R01268, EC 3.5.1.19). Catalysed by nicotinamidase/pyrazinamidase: Hhal_1744.
* NAD+ => Nicotinamide D-ribonucleotide. NAD+ + H2O <=> AMP + Nicotinamide D-ribonucleotide (R00103, EC 3.6.1.9). Catalysed by nucleoside triphosphate diphosphatase: Hhal_0129.
* Nicotinamide D-ribonucleotide <=> NAD+. ATP + Nicotinamide D-ribonucleotide <=> Diphosphate + NAD+ (R00137, EC 2.7.7.18). Catalysed by nicotinate-nucleotide adenylyltransferase: Hhal_2141.
* NAD+ => NADP+. ATP + NAD+ <=> ADP + NADP+ (R00104, EC 2.7.1.23). Catalysed by NAD+ kinase: Hhal_1479.
* NAD+ => Nicotinamide. NAD+ + Histone N6-acetyl-L-lysine + H2O <=> Nicotinamide + Histone-L-lysine + O-Acetyl-ADP-ribose + H+ (R10633, EC 2.3.1.286). Catalysed by NAD-dependent protein deacetylase/lipoamidase: Hhal_1597.
* NAD+ => Nicotinamide. NAD+ + Protein N6-acetyl-L-lysine + H2O <=> Nicotinamide + Protein lysine + O-Acetyl-ADP-ribose + H+ (R10634, EC 2.3.1.286). Catalysed by NAD-dependent protein deacetylase/lipoamidase: Hhal_1597.
* NAD+ <=> NADP+. NADPH + NAD+ + H+ <=> NADP+ + NADH + H+ (R13176, EC 7.1.1.1). Catalysed by proton-translocating NAD(P)+ transhydrogenase subunit alpha: Hhal_2276, Hhal_2275; proton-translocating NAD(P)+ transhydrogenase subunit beta: Hhal_2274.
* Nicotinamide D-ribonucleotide => Nicotinate D-ribonucleotide. Nicotinamide D-ribonucleotide + H2O <=> Nicotinate D-ribonucleotide + Ammonia (R02322, EC 3.5.1.42). Catalysed by nicotinamide-nucleotide amidase: Hhal_1656.
* Nicotinamide D-ribonucleotide => Nicotinamide-beta-riboside. Nicotinamide D-ribonucleotide + H2O <=> Nicotinamide-beta-riboside + Orthophosphate (R02323, EC 3.1.3.5). Catalysed by 5'/3'-nucleotidase: Hhal_1431.

This pathway is Nicotinate and nicotinamide metabolism - Halorhodospira halophila.
KEGG pathway hha00760
Class: Metabolism > Metabolism of cofactors and vitamins

Modules complete in this genome:
* NAD biosynthesis, aspartate => quinolinate => NAD (M00115)
